Amino Sugar and Nucleotide Sugar Metabolism I (SMP0439324)

Organism: Raoultella planticola
Category: Metabolite Pathway / Metabolic
Propagated by homology from SMP0000905

Reactions among these elements
1. MurNAc-6-P + Water => D-Lactic acid + N-Acetyl-D-Glucosamine 6-Phosphate; catalyst: N-acetylmuramic acid 6-phosphate etherase
2. N-Acetyl-D-Glucosamine 6-Phosphate + Water => Acetic acid + Glucosamine 6-phosphate; catalyst: N-acetylglucosamine-6-phosphate deacetylase
3. UDP-N-acetyl-α-D-glucosamine-enolpyruvate + NADPH + Hydrogen Ion => NADP + UDP-N-acetyl-α-D-muramate; catalyst: UDP-N-acetylenolpyruvoylglucosamine reductase

Proteins
N-acetylglucosamine-6-phosphate deacetylase; Methyltransferase; Glutamine--fructose-6-phosphate aminotransferase [isomerizing]; Transcriptional regulator; Phosphomannomutase; Alpha-1,4 glucan phosphorylase; UDP-glucose 6-dehydrogenase; UDP-N-acetylglucosamine 1-carboxyvinyltransferase; N-acetylmuramic acid 6-phosphate etherase; UDP-N-acetylenolpyruvoylglucosamine reductase; Phosphocarrier protein HPr; PTS system glucose-specific EIICB component; Glucose-specific phosphotransferase enzyme IIA component; Transporter

Genes in the diagram
nagA, NCTC12998_02116, yajF, DN603_22200, SAMEA2273876_03488, cpsG, lpxD, ugd, ptsH, sacX

Compounds and other labels in the diagram
Acetic acid; Acetyl-CoA; Adenosine diphosphate; Adenosine triphosphate; Ammonium; Antigen; cellulose; Chitin; Chitobiose; Coenzyme A; D-Glutamine; D-Lactic acid; Glucosamine-1P; Glucosamine 6-phosphate; Hydrogen Ion; L-Glutamic acid; L-Glutamine; MurNAc; MurNAc-6-P; N-Acetyl-D-glucosamine; N-Acetyl-D-Glucosamine 6-Phosphate; N-Acetyl-glucosamine 1-phosphate; NAD; NADH; NADP; NADPH; Phosphate; Phosphoenolpyruvic acid; Protein; Pyrophosphate; Sucrose; transcriptional regulator; udp-3-o-(3-hydroxymyristoyl)glucosamine; UDP-N-acetyl-D-mannosamine; UDP-N-acetyl-α-D-glucosamine-enolpyruvate; UDP-N-acetyl-α-D-mannosaminuronate; UDP-N-acetyl-α-D-muramate; Uridine diphosphate-N-acetylglucosamine; Uridine triphosphate; Water; β-D-fructofuranose 6-phosphate

Description
The synthesis of amino sugars and nucleotide sugars starts with the phosphorylation of N-Acetylmuramic acid (MurNac) through its transport from the periplasmic space to the cytoplasm. Once in the cytoplasm, MurNac and water undergo a reversible reaction through a N-acetylmuramic acid 6-phosphate etherase, producing a D-lactic acid and N-Acetyl-D-Glucosamine 6-phosphate. This latter compound can also be introduced into the cytoplasm through a phosphorylating PTS permase in the inner membrane that allows for the transport of N-Acetyl-D-glucosamine from the periplasmic space. N-Acetyl-D-Glucosamine 6-phosphate can also be obtained from chitin dependent reactions. Chitin is hydrated through a bifunctional chitinase to produce chitobiose. This in turn gets hydrated by a beta-hexosaminidase to produce N-acetyl-D-glucosamine. The latter undergoes an atp dependent phosphorylation leading to the production of N-Acetyl-D-Glucosamine 6-phosphate. N-Acetyl-D-Glucosamine 6-phosphate is then be deacetylated in order to produce Glucosamine 6-phosphate through a N-acetylglucosamine-6-phosphate deacetylase. This compound can either be isomerized or deaminated into Beta-D-fructofuranose 6-phosphate through a glucosamine-fructose-6-phosphate aminotransferase and a glucosamine-6-phosphate deaminase respectively. Glucosamine 6-phosphate undergoes a reversible reaction to glucosamine 1 phosphate through a phosphoglucosamine mutase. This compound is then acetylated through a bifunctional protein glmU to produce a N-Acetyl glucosamine 1-phosphate. N-Acetyl glucosamine 1-phosphate enters the nucleotide sugar synthesis by reacting with UTP and hydrogen ion through a bifunctional protein glmU releasing pyrophosphate and a Uridine diphosphate-N-acetylglucosamine.This compound can either be isomerized into a UDP-N-acetyl-D-mannosamine or undergo a reaction with phosphoenolpyruvic acid through UDP-N-acetylglucosamine 1-carboxyvinyltransferase releasing a phosphate and a UDP-N-Acetyl-alpha-D-glucosamine-enolpyruvate. UDP-N-acetyl-D-mannosamine undergoes a NAD dependent dehydrogenation through a UDP-N-acetyl-D-mannosamine dehydrogenase, releasing NADH, a hydrogen ion and a UDP-N-Acetyl-alpha-D-mannosaminuronate, This compound is then used in the production of enterobacterial common antigens. UDP-N-Acetyl-alpha-D-glucosamine-enolpyruvate is reduced through a NADPH dependent UDP-N-acetylenolpyruvoylglucosamine reductase, releasing a NADP and a UDP-N-acetyl-alpha-D-muramate. The latter is also involved in the D-glutamine and D-glutamate metabolism.